A KEGG organism pathway
Organism: Microvirga terrae (Prokaryotes > Bacteria > Alphaproteobacteria > Microvirga)
Projected from a reference pathway through KEGG orthologs, so not all of it need apply to this organism.
Only part of this genome's gene assignments is listed here.

Reaction sequence 1:
(1) Pyruvate + Thiamin diphosphate => 2-(alpha-Hydroxyethyl)thiamine diphosphate. Pyruvate + Thiamin diphosphate <=> 2-(alpha-Hydroxyethyl)thiamine diphosphate + CO2 (R00014, EC 1.2.4.1). Catalysed by pyruvate dehydrogenase E1 component subunit alpha: pdhA (HPT29_012965), pdhA (HPT29_028065); pyruvate dehydrogenase E1 component subunit beta: HPT29_012970; pyruvate dehydrogenase E1 component: HPT29_001635.
(2) 2-(alpha-Hydroxyethyl)thiamine diphosphate + Enzyme N6-(lipoyl)lysine <=> [Dihydrolipoyllysine-residue acetyltransferase] S-acetyldihydrolipoyllysine + Thiamin diphosphate (R03270, EC 1.2.4.1). Catalysed by pyruvate dehydrogenase E1 component subunit alpha: pdhA; pyruvate dehydrogenase E1 component subunit beta: HPT29_012970; pyruvate dehydrogenase E1 component: HPT29_001635.
(3) [Dihydrolipoyllysine-residue acetyltransferase] S-acetyldihydrolipoyllysine => Acetyl-CoA + Enzyme N6-(dihydrolipoyl)lysine. Acetyl-CoA + Enzyme N6-(dihydrolipoyl)lysine <=> CoA + [Dihydrolipoyllysine-residue acetyltransferase] S-acetyldihydrolipoyllysine (R02569, EC 2.3.1.12). Catalysed by pyruvate dehydrogenase E2 component (dihydrolipoyllysine-residue acetyltransferase): HPT29_012980.
- Alternative to steps 1-3: Pyruvate => Acetyl-CoA. Pyruvate + CoA + NAD+ <=> Acetyl-CoA + CO2 + NADH + H+ (R00209, EC 1.2.1.104). Catalysed by pyruvate dehydrogenase E1 component subunit alpha: pdhA; pyruvate dehydrogenase E1 component subunit beta: HPT29_012970; pyruvate dehydrogenase E1 component: HPT29_001635; dihydrolipoyl dehydrogenase: lpdA (HPT29_002370), lpdA (HPT29_004180), lpdA (HPT29_012990); pyruvate dehydrogenase E2 component (dihydrolipoyllysine-residue acetyltransferase): HPT29_012980.
(4) Enzyme N6-(dihydrolipoyl)lysine <=> Enzyme N6-(lipoyl)lysine. Enzyme N6-(dihydrolipoyl)lysine + NAD+ <=> Enzyme N6-(lipoyl)lysine + NADH + H+ (R07618, EC 1.8.1.4). Catalysed by dihydrolipoyl dehydrogenase: lpdA.

Reaction sequence 2:
(1) Octanoyl-[acp] => [Lipoyl-carrier protein E2]-N6-octanoyl-L-lysine. Octanoyl-[acp] + Lipoyl-carrier protein E2 <=> [Lipoyl-carrier protein E2]-N6-octanoyl-L-lysine + Acyl-carrier protein (R12427, EC 2.3.1.181). Catalysed by lipoyl(octanoyl) transferase: lipB (HPT29_009540).
(2) [Lipoyl-carrier protein E2]-N6-octanoyl-L-lysine => Enzyme N6-(dihydrolipoyl)lysine. [Lipoyl-carrier protein E2]-N6-octanoyl-L-lysine + [Fe-S] cluster scaffold protein carrying a [4Fe-4S]2+ cluster + 2 S-Adenosyl-L-methionine + 2 Reduced [2Fe-2S] ferredoxin + 8 H+ <=> Enzyme N6-(dihydrolipoyl)lysine + [Fe-S] cluster scaffold protein + 2 Hydrogen sulfide + 4 Fe2+ + 2 L-Methionine + 2 5'-Deoxyadenosine + 2 Oxidized [2Fe-2S] ferredoxin (R12423, EC 2.8.1.8). Catalysed by lipoyl synthase: lipA (HPT29_013020).
(3) From the substrate of step 1: Octanoyl-[acp] => [Glycine cleavage system H]-N6-octanoyl-L-lysine. Octanoyl-[acp] + Glycine cleavage system H <=> [Glycine cleavage system H]-N6-octanoyl-L-lysine + Acyl-carrier protein (R12428, EC 2.3.1.181). Catalysed by lipoyl(octanoyl) transferase: lipB.
(4) [Glycine cleavage system H]-N6-octanoyl-L-lysine => Dihydrolipoylprotein. [Glycine cleavage system H]-N6-octanoyl-L-lysine + [Fe-S] cluster scaffold protein carrying a [4Fe-4S]2+ cluster + 2 S-Adenosyl-L-methionine + 2 Reduced [2Fe-2S] ferredoxin + 8 H+ <=> Dihydrolipoylprotein + [Fe-S] cluster scaffold protein + 2 Hydrogen sulfide + 4 Fe2+ + 2 L-Methionine + 2 5'-Deoxyadenosine + 2 Oxidized [2Fe-2S] ferredoxin (R12424, EC 2.8.1.8). Catalysed by lipoyl synthase: lipA.

Reaction sequence 3:
(1) Glycine + Lipoylprotein <=> [Protein]-S8-aminomethyldihydrolipoyllysine + CO2 (R03425, EC 1.4.4.2). Catalysed by glycine cleavage system P protein (glycine dehydrogenase) subunit 1: gcvPA (HPT29_019275); glycine cleavage system P protein (glycine dehydrogenase) subunit 2: gcvPB (HPT29_019270).
(2) [Protein]-S8-aminomethyldihydrolipoyllysine + Tetrahydrofolate <=> Dihydrolipoylprotein + 5,10-Methylenetetrahydrofolate + Ammonia (R04125, EC 2.1.2.10). Catalysed by glycine cleavage system T protein (aminomethyltransferase): gcvT (HPT29_019290).
(3) Dihydrolipoylprotein <=> Lipoylprotein. Dihydrolipoylprotein + NAD+ <=> Lipoylprotein + NADH + H+ (R03815, EC 1.8.1.4). Catalysed by dihydrolipoyl dehydrogenase: lpdA.
(4) From the substrate of step 2: Glycine + Tetrahydrofolate => Ammonia + 5,10-Methylenetetrahydrofolate. Glycine + Tetrahydrofolate + NAD+ <=> 5,10-Methylenetetrahydrofolate + Ammonia + CO2 + NADH + H+ (R01221, EC 1.4.1.27). Catalysed by glycine cleavage system P protein (glycine dehydrogenase) subunit 1: gcvPA; glycine cleavage system P protein (glycine dehydrogenase) subunit 2: gcvPB; dihydrolipoyl dehydrogenase: lpdA; glycine cleavage system T protein (aminomethyltransferase): gcvT; glycine cleavage system H protein: gcvH (HPT29_019285).

Further reactions:
- Links Enzyme N6-(dihydrolipoyl)lysine + 2-Methylpropanoyl-CoA and [Dihydrolipoyllysine-residue (2-methylpropanoyl)transferase] S-(2-methylpropanoyl)dihydrolipoyllysine. 2-Methylpropanoyl-CoA + Enzyme N6-(dihydrolipoyl)lysine <=> CoA + [Dihydrolipoyllysine-residue (2-methylpropanoyl)transferase] S-(2-methylpropanoyl)dihydrolipoyllysine (R02662, EC 2.3.1.168). Catalysed by 2-oxoisovalerate dehydrogenase E2 component (dihydrolipoyl transacylase): HPT29_004175.
- Links Enzyme N6-(dihydrolipoyl)lysine + (S)-2-Methylbutanoyl-CoA and [Dihydrolipoyllysine-residue (2-methylpropanoyl)transferase] S-(2-methylbutanoyl)dihydrolipoyllysine. (S)-2-Methylbutanoyl-CoA + Enzyme N6-(dihydrolipoyl)lysine <=> CoA + [Dihydrolipoyllysine-residue (2-methylpropanoyl)transferase] S-(2-methylbutanoyl)dihydrolipoyllysine (R03174, EC 2.3.1.168). Catalysed by 2-oxoisovalerate dehydrogenase E2 component (dihydrolipoyl transacylase): HPT29_004175.
- Links Enzyme N6-(dihydrolipoyl)lysine + 3-Methylbutanoyl-CoA and [Dihydrolipoyllysine-residue (2-methylpropanoyl)transferase] S-(3-methylbutanoyl)dihydrolipoyllysine. 3-Methylbutanoyl-CoA + Enzyme N6-(dihydrolipoyl)lysine <=> CoA + [Dihydrolipoyllysine-residue (2-methylpropanoyl)transferase] S-(3-methylbutanoyl)dihydrolipoyllysine (R04097, EC 2.3.1.168). Catalysed by 2-oxoisovalerate dehydrogenase E2 component (dihydrolipoyl transacylase): HPT29_004175.
- 2-Oxoglutarate + Thiamin diphosphate => 3-Carboxy-1-hydroxypropyl-ThPP. 2-Oxoglutarate + Thiamin diphosphate <=> 3-Carboxy-1-hydroxypropyl-ThPP + CO2 (R00621, EC 1.2.4.2). Catalysed by 2-oxoglutarate dehydrogenase E1 component: HPT29_002355.
- 3-Carboxy-1-hydroxypropyl-ThPP + Enzyme N6-(lipoyl)lysine <=> [Dihydrolipoyllysine-residue succinyltransferase] S-succinyldihydrolipoyllysine + Thiamin diphosphate (R03316, EC 1.2.4.2). Catalysed by 2-oxoglutarate dehydrogenase E1 component: HPT29_002355.
- Links Thiamin diphosphate + 3-Methyl-2-oxobutanoic acid and 2-Methyl-1-hydroxypropyl-ThPP. 3-Methyl-2-oxobutanoic acid + Thiamin diphosphate <=> 2-Methyl-1-hydroxypropyl-ThPP + CO2 (R07599, EC 1.2.4.4). Catalysed by 2-oxoisovalerate dehydrogenase E1 component subunit alpha: HPT29_004165; 2-oxoisovalerate dehydrogenase E1 component subunit beta: HPT29_004170.
- Links 2-Methyl-1-hydroxypropyl-ThPP + Enzyme N6-(lipoyl)lysine and Thiamin diphosphate + [Dihydrolipoyllysine-residue (2-methylpropanoyl)transferase] S-(2-methylpropanoyl)dihydrolipoyllysine. 2-Methyl-1-hydroxypropyl-ThPP + Enzyme N6-(lipoyl)lysine <=> [Dihydrolipoyllysine-residue (2-methylpropanoyl)transferase] S-(2-methylpropanoyl)dihydrolipoyllysine + Thiamin diphosphate (R07600, EC 1.2.4.4). Catalysed by 2-oxoisovalerate dehydrogenase E1 component subunit alpha: HPT29_004165; 2-oxoisovalerate dehydrogenase E1 component subunit beta: HPT29_004170.
- Links Thiamin diphosphate + 4-Methyl-2-oxopentanoate and 3-Methyl-1-hydroxybutyl-ThPP. 4-Methyl-2-oxopentanoate + Thiamin diphosphate <=> 3-Methyl-1-hydroxybutyl-ThPP + CO2 (R07601, EC 1.2.4.4). Catalysed by 2-oxoisovalerate dehydrogenase E1 component subunit alpha: HPT29_004165; 2-oxoisovalerate dehydrogenase E1 component subunit beta: HPT29_004170.
- Links 3-Methyl-1-hydroxybutyl-ThPP + Enzyme N6-(lipoyl)lysine and Thiamin diphosphate + [Dihydrolipoyllysine-residue (2-methylpropanoyl)transferase] S-(3-methylbutanoyl)dihydrolipoyllysine. 3-Methyl-1-hydroxybutyl-ThPP + Enzyme N6-(lipoyl)lysine <=> [Dihydrolipoyllysine-residue (2-methylpropanoyl)transferase] S-(3-methylbutanoyl)dihydrolipoyllysine + Thiamin diphosphate (R07602, EC 1.2.4.4). Catalysed by 2-oxoisovalerate dehydrogenase E1 component subunit alpha: HPT29_004165; 2-oxoisovalerate dehydrogenase E1 component subunit beta: HPT29_004170.
- Links Thiamin diphosphate + (S)-3-Methyl-2-oxopentanoic acid and 2-Methyl-1-hydroxybutyl-ThPP. (S)-3-Methyl-2-oxopentanoic acid + Thiamin diphosphate <=> 2-Methyl-1-hydroxybutyl-ThPP + CO2 (R07603, EC 1.2.4.4). Catalysed by 2-oxoisovalerate dehydrogenase E1 component subunit alpha: HPT29_004165; 2-oxoisovalerate dehydrogenase E1 component subunit beta: HPT29_004170.
- Links 2-Methyl-1-hydroxybutyl-ThPP + Enzyme N6-(lipoyl)lysine and Thiamin diphosphate + [Dihydrolipoyllysine-residue (2-methylpropanoyl)transferase] S-(2-methylbutanoyl)dihydrolipoyllysine. 2-Methyl-1-hydroxybutyl-ThPP + Enzyme N6-(lipoyl)lysine <=> [Dihydrolipoyllysine-residue (2-methylpropanoyl)transferase] S-(2-methylbutanoyl)dihydrolipoyllysine + Thiamin diphosphate (R07604, EC 1.2.4.4). Catalysed by 2-oxoisovalerate dehydrogenase E1 component subunit alpha: HPT29_004165; 2-oxoisovalerate dehydrogenase E1 component subunit beta: HPT29_004170.
- [Dihydrolipoyllysine-residue succinyltransferase] S-glutaryldihydrolipoyllysine => Enzyme N6-(dihydrolipoyl)lysine + Glutaryl-CoA. Glutaryl-CoA + Enzyme N6-(dihydrolipoyl)lysine <=> CoA + [Dihydrolipoyllysine-residue succinyltransferase] S-glutaryldihydrolipoyllysine (R02571, EC 2.3.1.61). Catalysed by 2-oxoglutarate dehydrogenase E2 component (dihydrolipoamide succinyltransferase): odhB (HPT29_002365).
- [Dihydrolipoyllysine-residue succinyltransferase] S-succinyldihydrolipoyllysine => Succinyl-CoA + Enzyme N6-(dihydrolipoyl)lysine. Succinyl-CoA + Enzyme N6-(dihydrolipoyl)lysine <=> CoA + [Dihydrolipoyllysine-residue succinyltransferase] S-succinyldihydrolipoyllysine (R02570, EC 2.3.1.61). Catalysed by 2-oxoglutarate dehydrogenase E2 component (dihydrolipoamide succinyltransferase): odhB.

The pathway described above: Lipoic acid metabolism - Microvirga terrae
KEGG pathway mtez00785
Class: Metabolism > Metabolism of cofactors and vitamins

Modules complete in this genome:
- Glycine cleavage system (M00621)
- Pyruvate oxidation, pyruvate => acetyl-CoA (M00307)
- Lipoic acid biosynthesis, plants and bacteria, octanoyl-ACP => dihydrolipoyl-E2/H (M00881)
